Organism: Candidatus Nitrosymbiomonas proteolyticus, genome GCA_017347465.1 (Other_Bacteria); 2 of 11 orthologous groups of one pathway present.

- ThiH, 2-iminoacetate synthase ThiH (COG1060; EC 4.1.99.19): NPRO_00450 (BBO22450.1, 376 aa), NPRO_25300 (BBO24935.1, 376 aa)
  L-tyrosine + S-adenosyl-L-methionine + NADPH = 2-iminoacetate + 4-methylphenol + 5'-deoxyadenosine + L-methionine + NADP(+)
- ThiN, Thiamine pyrophosphokinase (COG1564; EC 2.7.6.2): NPRO_25610 (BBO24966.1, 218 aa)
  thiamine + ATP = thiamine diphosphate + AMP + H(+)
Not found in this genome: ThiC (COG0422), ThiD (COG0351), ThiS (COG2104), ThiE (COG0352), ThiI (COG0301), ThiG (COG2022), ThiL (COG0611), ThiM (COG2145), ThiR (COG1992)

Pathway or system: Thiamine biosynthesis.
